Organism: Flavobacterium subsaxonicum WB 4.1-42 = DSM 21790. Proteins placed by automatic annotation (unreviewed entries).

Sub-pathway: 2-dehydro-3-deoxy-D-gluconate from pectin
Step 4 of 5: 5-dehydro-4-deoxy-D-glucuronate isomerase (EC 5.3.1.17). Genes: kduI (Q766_02045, A0A0A2N382)
  5-dehydro-4-deoxy-D-glucuronate = 3-deoxy-D-glycero-2,5-hexodiulosonate [RHEA:23896]

Pathway: pectin degradation (glycan metabolism) in Flavobacterium subsaxonicum WB 4.1-42 = DSM 21790.
